MapMan bin: Phytohormone action
Species: Helianthus annuus
Database: MapMan bin assignment (PLAZA 5.0)
Identifier: 11
Child terms with annotated genes: Phytohormone action > abscisic acid (79); Phytohormone action > signalling peptides (278); Phytohormone action > auxin (194); Phytohormone action > brassinosteroid (74); Phytohormone action > cytokinin (88); Phytohormone action > ethylene (60); Phytohormone action > gibberellin (72); Phytohormone action > jasmonic acid (57); Phytohormone action > salicylic acid (11); Phytohormone action > strigolactone (26)

Phytohormone action > abscisic acid (79):
HanXRQChr00c0036g0571221, HanXRQChr01g0002661, HanXRQChr01g0007881, HanXRQChr01g0016801, HanXRQChr02g0053581, HanXRQChr02g0059541, HanXRQChr03g0079061, HanXRQChr03g0084691, HanXRQChr03g0092791, HanXRQChr04g0112901, HanXRQChr04g0114331, HanXRQChr04g0117341, HanXRQChr04g0120581, HanXRQChr04g0121391, HanXRQChr05g0129741, HanXRQChr05g0129751, HanXRQChr05g0135381, HanXRQChr05g0144431, HanXRQChr05g0150861, HanXRQChr06g0166531, HanXRQChr06g0167471, HanXRQChr06g0170621, HanXRQChr06g0173201, HanXRQChr06g0178991, HanXRQChr07g0189721,
HanXRQChr07g0191991, HanXRQChr07g0197261, HanXRQChr07g0203461, HanXRQChr07g0206561, HanXRQChr08g0210391, HanXRQChr08g0210441, HanXRQChr08g0212081, HanXRQChr08g0213191, HanXRQChr08g0226571, HanXRQChr08g0229431, HanXRQChr09g0248001, HanXRQChr09g0248291, HanXRQChr09g0256401, HanXRQChr09g0262191, HanXRQChr09g0267231, HanXRQChr09g0271131, HanXRQChr09g0271801, HanXRQChr09g0276631, HanXRQChr10g0287161, HanXRQChr10g0288781, HanXRQChr10g0296641, HanXRQChr10g0301261, HanXRQChr10g0301901, HanXRQChr10g0312351, HanXRQChr10g0312851,
HanXRQChr11g0324311, HanXRQChr11g0329931, HanXRQChr11g0335011, HanXRQChr11g0350401, HanXRQChr12g0362311, HanXRQChr12g0363371, HanXRQChr12g0363871, HanXRQChr12g0376541, HanXRQChr12g0378831, HanXRQChr13g0400761, HanXRQChr13g0400791, HanXRQChr13g0410721, HanXRQChr14g0431681, HanXRQChr14g0447761, HanXRQChr14g0447771, HanXRQChr14g0458671, HanXRQChr14g0459201, HanXRQChr15g0463171, HanXRQChr15g0471501, HanXRQChr15g0480901, HanXRQChr15g0481011, HanXRQChr15g0492301, HanXRQChr16g0503241, HanXRQChr16g0512151, HanXRQChr16g0513071,
HanXRQChr16g0515081, HanXRQChr17g0535221, HanXRQChr17g0537471, HanXRQChr17g0560831

Phytohormone action > signalling peptides (278):
HanXRQChr01g0004071, HanXRQChr01g0006441, HanXRQChr01g0010481, HanXRQChr01g0012631, HanXRQChr01g0022141, HanXRQChr01g0022681, HanXRQChr01g0027111, HanXRQChr01g0027971, HanXRQChr02g0031761, HanXRQChr02g0033491, HanXRQChr02g0038121, HanXRQChr02g0038131, HanXRQChr02g0039561, HanXRQChr02g0042711, HanXRQChr02g0053421, HanXRQChr02g0058471, HanXRQChr02g0059911, HanXRQChr02g0059941, HanXRQChr02g0059961, HanXRQChr03g0060311, HanXRQChr03g0061131, HanXRQChr03g0062921, HanXRQChr03g0062931, HanXRQChr03g0062941, HanXRQChr03g0063401,
HanXRQChr03g0065891, HanXRQChr03g0065901, HanXRQChr03g0065911, HanXRQChr03g0065931, HanXRQChr03g0065941, HanXRQChr03g0067761, HanXRQChr03g0067771, HanXRQChr03g0068801, HanXRQChr03g0069361, HanXRQChr03g0071561, HanXRQChr03g0072941, HanXRQChr03g0074061, HanXRQChr03g0074081, HanXRQChr03g0074261, HanXRQChr03g0074271, HanXRQChr03g0074281, HanXRQChr03g0074291, HanXRQChr03g0074301, HanXRQChr03g0074321, HanXRQChr03g0074421, HanXRQChr03g0074451, HanXRQChr03g0074461, HanXRQChr03g0074471, HanXRQChr03g0074741, HanXRQChr03g0075911,
HanXRQChr03g0076711, HanXRQChr03g0082761, HanXRQChr03g0088641, HanXRQChr04g0096911, HanXRQChr04g0096981, HanXRQChr04g0097041, HanXRQChr04g0097071, HanXRQChr04g0097101, HanXRQChr04g0098341, HanXRQChr04g0116821, HanXRQChr04g0118061, HanXRQChr04g0118881, HanXRQChr04g0127791, HanXRQChr05g0129661, HanXRQChr05g0135931, HanXRQChr05g0139641, HanXRQChr05g0149681, HanXRQChr05g0155161, HanXRQChr05g0155601, HanXRQChr05g0160301, HanXRQChr05g0162501, HanXRQChr05g0163641, HanXRQChr06g0163881, HanXRQChr06g0164061, HanXRQChr06g0169201,
HanXRQChr06g0170811, HanXRQChr06g0179941, HanXRQChr07g0185581, HanXRQChr07g0188921, HanXRQChr07g0189081, HanXRQChr07g0199351, HanXRQChr07g0201511, HanXRQChr07g0201841, HanXRQChr07g0202371, HanXRQChr07g0202381, HanXRQChr07g0206931, HanXRQChr08g0209111, HanXRQChr08g0211931, HanXRQChr08g0215601, HanXRQChr08g0216461, HanXRQChr08g0216471, HanXRQChr08g0231211, HanXRQChr08g0232771, HanXRQChr08g0233231, HanXRQChr08g0233561, HanXRQChr08g0234621, HanXRQChr08g0235621, HanXRQChr08g0236511, HanXRQChr08g0237421, HanXRQChr09g0238021,
HanXRQChr09g0240591, HanXRQChr09g0240671, HanXRQChr09g0240851, HanXRQChr09g0240921, HanXRQChr09g0240941, HanXRQChr09g0242511, HanXRQChr09g0242521, HanXRQChr09g0242571, HanXRQChr09g0242591, HanXRQChr09g0242641, HanXRQChr09g0243101, HanXRQChr09g0244041, HanXRQChr09g0244331, HanXRQChr09g0244341, HanXRQChr09g0249551, HanXRQChr09g0250171, HanXRQChr09g0250821, HanXRQChr09g0252651, HanXRQChr09g0253741, HanXRQChr09g0253861, HanXRQChr09g0253911, HanXRQChr09g0255341, HanXRQChr09g0255351, HanXRQChr09g0259181, HanXRQChr09g0259951,
HanXRQChr09g0260481, HanXRQChr09g0261811, HanXRQChr09g0264931, HanXRQChr09g0264981, HanXRQChr09g0266031, HanXRQChr09g0266481, HanXRQChr09g0266571, HanXRQChr09g0267291, HanXRQChr09g0273521, HanXRQChr10g0278541, HanXRQChr10g0280761, HanXRQChr10g0285051, HanXRQChr10g0286031, HanXRQChr10g0287671, HanXRQChr10g0291301, HanXRQChr10g0293931, HanXRQChr10g0293951, HanXRQChr10g0294901, HanXRQChr10g0294941, HanXRQChr10g0294961, HanXRQChr10g0295101, HanXRQChr10g0295131, HanXRQChr10g0297631, HanXRQChr10g0298061, HanXRQChr10g0305161,
HanXRQChr10g0305471, HanXRQChr10g0310921, HanXRQChr10g0311061, HanXRQChr10g0311091, HanXRQChr10g0311101, HanXRQChr10g0312391, HanXRQChr10g0312871, HanXRQChr10g0315371, HanXRQChr10g0315511, HanXRQChr11g0320401, HanXRQChr11g0323831, HanXRQChr11g0327601, HanXRQChr11g0330441, HanXRQChr11g0334081, HanXRQChr11g0335491, HanXRQChr11g0335501, HanXRQChr11g0341661, HanXRQChr11g0342391, HanXRQChr11g0345671, HanXRQChr11g0346951, HanXRQChr11g0348331, HanXRQChr11g0351971, HanXRQChr11g0353681, HanXRQChr12g0357061, HanXRQChr12g0357101,
HanXRQChr12g0359791, HanXRQChr12g0359851, HanXRQChr12g0359861, HanXRQChr12g0359871, HanXRQChr12g0359891, HanXRQChr12g0361431, HanXRQChr12g0364141, HanXRQChr12g0366511, HanXRQChr12g0367911, HanXRQChr12g0373281, HanXRQChr12g0376281, HanXRQChr12g0376611, HanXRQChr12g0378011, HanXRQChr12g0378761, HanXRQChr12g0379321, HanXRQChr12g0381281, HanXRQChr13g0389201, HanXRQChr13g0392051, HanXRQChr13g0396991, HanXRQChr13g0408531, HanXRQChr13g0409241, HanXRQChr13g0411301, HanXRQChr13g0412291, HanXRQChr13g0412891, HanXRQChr13g0412901,
HanXRQChr13g0412991, HanXRQChr13g0420541, HanXRQChr14g0428781, HanXRQChr14g0429611, HanXRQChr14g0430041, HanXRQChr14g0430931, HanXRQChr14g0432331, HanXRQChr14g0433221, HanXRQChr14g0434931, HanXRQChr14g0436161, HanXRQChr14g0436271, HanXRQChr14g0437871, HanXRQChr14g0439051, HanXRQChr14g0439241, HanXRQChr14g0439261, HanXRQChr14g0444731, HanXRQChr14g0445161, HanXRQChr14g0446851, HanXRQChr14g0446871, HanXRQChr14g0449591, HanXRQChr14g0449771, HanXRQChr14g0454501, HanXRQChr14g0457721, HanXRQChr14g0461311, HanXRQChr14g0462251,
HanXRQChr14g0462511, HanXRQChr15g0464731, HanXRQChr15g0468391, HanXRQChr15g0469381, HanXRQChr15g0470271, HanXRQChr15g0470481, HanXRQChr15g0470511, HanXRQChr15g0470521, HanXRQChr15g0470531, HanXRQChr15g0474251, HanXRQChr15g0476611, HanXRQChr15g0481441, HanXRQChr15g0483201, HanXRQChr15g0485481, HanXRQChr15g0486121, HanXRQChr15g0486621, HanXRQChr15g0489111, HanXRQChr15g0489141, HanXRQChr15g0489151, HanXRQChr15g0489181, HanXRQChr15g0489201, HanXRQChr15g0489231, HanXRQChr15g0490381, HanXRQChr16g0502081, HanXRQChr16g0502581,
HanXRQChr16g0504601, HanXRQChr16g0505401, HanXRQChr16g0507861, HanXRQChr16g0522081, HanXRQChr16g0522111, HanXRQChr16g0522121, HanXRQChr16g0526751, HanXRQChr16g0528571, HanXRQChr16g0528861, HanXRQChr16g0529921, HanXRQChr17g0538751, HanXRQChr17g0539611, HanXRQChr17g0541271, HanXRQChr17g0542641, HanXRQChr17g0546371, HanXRQChr17g0546781, HanXRQChr17g0546821, HanXRQChr17g0548361, HanXRQChr17g0549631, HanXRQChr17g0550281, HanXRQChr17g0555021, HanXRQChr17g0556371, HanXRQChr17g0565511, HanXRQChr17g0567061, HanXRQChr17g0567671,
HanXRQChr17g0568711, HanXRQMTg0579221, HanXRQMTg0579691

Phytohormone action > auxin (194):
HanXRQChr01g0001781, HanXRQChr01g0002011, HanXRQChr01g0002071, HanXRQChr01g0006851, HanXRQChr01g0008531, HanXRQChr01g0011831, HanXRQChr01g0014651, HanXRQChr01g0014801, HanXRQChr01g0021731, HanXRQChr01g0022381, HanXRQChr01g0022391, HanXRQChr01g0023031, HanXRQChr01g0024191, HanXRQChr01g0024281, HanXRQChr01g0024291, HanXRQChr01g0024301, HanXRQChr01g0024311, HanXRQChr01g0024321, HanXRQChr01g0024331, HanXRQChr01g0024341, HanXRQChr01g0024361, HanXRQChr01g0024371, HanXRQChr01g0024381, HanXRQChr01g0024391, HanXRQChr01g0024401,
HanXRQChr01g0024411, HanXRQChr01g0024421, HanXRQChr01g0024431, HanXRQChr01g0029551, HanXRQChr01g0029991, HanXRQChr02g0032411, HanXRQChr02g0032671, HanXRQChr02g0034851, HanXRQChr02g0047061, HanXRQChr02g0059371, HanXRQChr02g0059891, HanXRQChr03g0060071, HanXRQChr03g0061401, HanXRQChr03g0067321, HanXRQChr03g0081401, HanXRQChr03g0081581, HanXRQChr03g0092491, HanXRQChr04g0096451, HanXRQChr04g0098071, HanXRQChr04g0107611, HanXRQChr04g0107721, HanXRQChr04g0108421, HanXRQChr04g0108431, HanXRQChr04g0108441, HanXRQChr04g0111181,
HanXRQChr04g0113201, HanXRQChr04g0117841, HanXRQChr04g0128541, HanXRQChr05g0131891, HanXRQChr05g0132571, HanXRQChr05g0138561, HanXRQChr05g0139871, HanXRQChr05g0143151, HanXRQChr05g0144331, HanXRQChr05g0146981, HanXRQChr05g0146991, HanXRQChr05g0147011, HanXRQChr05g0156791, HanXRQChr05g0159321, HanXRQChr05g0163261, HanXRQChr06g0172571, HanXRQChr06g0179221, HanXRQChr06g0179621, HanXRQChr06g0180481, HanXRQChr07g0191361, HanXRQChr07g0192101, HanXRQChr07g0197631, HanXRQChr07g0204841, HanXRQChr07g0204861, HanXRQChr08g0212131,
HanXRQChr08g0221671, HanXRQChr08g0234121, HanXRQChr09g0239391, HanXRQChr09g0239721, HanXRQChr09g0242841, HanXRQChr09g0243951, HanXRQChr09g0245951, HanXRQChr09g0246421, HanXRQChr09g0247081, HanXRQChr09g0258771, HanXRQChr09g0258821, HanXRQChr09g0262391, HanXRQChr09g0262971, HanXRQChr09g0263871, HanXRQChr09g0264461, HanXRQChr09g0265281, HanXRQChr09g0274801, HanXRQChr09g0275391, HanXRQChr09g0275401, HanXRQChr09g0275661, HanXRQChr09g0276001, HanXRQChr10g0280191, HanXRQChr10g0281471, HanXRQChr10g0283151, HanXRQChr10g0283161,
HanXRQChr10g0283181, HanXRQChr10g0283301, HanXRQChr10g0283321, HanXRQChr10g0283811, HanXRQChr10g0283821, HanXRQChr10g0286211, HanXRQChr10g0287191, HanXRQChr10g0288671, HanXRQChr10g0296781, HanXRQChr10g0308641, HanXRQChr10g0309591, HanXRQChr10g0314921, HanXRQChr10g0315731, HanXRQChr10g0316081, HanXRQChr10g0316111, HanXRQChr10g0316131, HanXRQChr10g0316151, HanXRQChr10g0316181, HanXRQChr10g0316811, HanXRQChr11g0322561, HanXRQChr11g0324031, HanXRQChr11g0324521, HanXRQChr11g0332131, HanXRQChr11g0334281, HanXRQChr11g0335471,
HanXRQChr11g0340161, HanXRQChr11g0342291, HanXRQChr11g0342301, HanXRQChr11g0342441, HanXRQChr11g0348361, HanXRQChr11g0352291, HanXRQChr12g0355641, HanXRQChr12g0356441, HanXRQChr12g0356681, HanXRQChr12g0359201, HanXRQChr12g0360841, HanXRQChr12g0362321, HanXRQChr12g0364431, HanXRQChr12g0372661, HanXRQChr12g0375491, HanXRQChr12g0381161, HanXRQChr13g0387851, HanXRQChr13g0398481, HanXRQChr13g0402101, HanXRQChr13g0407511, HanXRQChr13g0407811, HanXRQChr13g0408951, HanXRQChr13g0413281, HanXRQChr13g0424571, HanXRQChr14g0434261,
HanXRQChr14g0439191, HanXRQChr14g0443101, HanXRQChr14g0443681, HanXRQChr14g0443721, HanXRQChr14g0443731, HanXRQChr14g0443831, HanXRQChr14g0443861, HanXRQChr14g0443891, HanXRQChr14g0443911, HanXRQChr14g0444151, HanXRQChr14g0444161, HanXRQChr14g0446451, HanXRQChr14g0449341, HanXRQChr14g0449531, HanXRQChr14g0449861, HanXRQChr14g0450851, HanXRQChr14g0455951, HanXRQChr14g0455971, HanXRQChr15g0464821, HanXRQChr15g0466111, HanXRQChr15g0466131, HanXRQChr15g0467031, HanXRQChr15g0467041, HanXRQChr15g0468141, HanXRQChr15g0468201,
HanXRQChr15g0468661, HanXRQChr15g0477311, HanXRQChr15g0477411, HanXRQChr15g0485351, HanXRQChr15g0487851, HanXRQChr16g0498241, HanXRQChr16g0498251, HanXRQChr16g0498271, HanXRQChr16g0500261, HanXRQChr16g0500721, HanXRQChr16g0501151, HanXRQChr16g0504651, HanXRQChr16g0525241, HanXRQChr16g0529321, HanXRQChr16g0531951, HanXRQChr16g0531961, HanXRQChr17g0539371, HanXRQChr17g0566911, HanXRQChr17g0569941

Phytohormone action > brassinosteroid (74):
- HanXRQChr01g0019791
- HanXRQChr02g0055981
- HanXRQChr02g0058851
- HanXRQChr03g0067011
- HanXRQChr03g0078841
- HanXRQChr03g0079171
- HanXRQChr03g0086671
- HanXRQChr03g0091201
- HanXRQChr03g0091211
- HanXRQChr04g0104901
- HanXRQChr04g0115771
- HanXRQChr04g0116271
- HanXRQChr05g0135601
- HanXRQChr05g0142791
- HanXRQChr05g0150021
- HanXRQChr05g0162121
- HanXRQChr06g0177731
- HanXRQChr06g0179021
- HanXRQChr06g0184911
- HanXRQChr08g0222121
- HanXRQChr08g0234371
- HanXRQChr08g0237591
- HanXRQChr09g0245731
- HanXRQChr09g0267891
- HanXRQChr09g0268511
- HanXRQChr10g0278781
- HanXRQChr10g0283041
- HanXRQChr10g0313081
- HanXRQChr10g0316511
- HanXRQChr11g0320441
- HanXRQChr11g0334811
- HanXRQChr11g0334831
- HanXRQChr11g0341851
- HanXRQChr12g0356481
- HanXRQChr12g0356491
- HanXRQChr12g0360611
- HanXRQChr12g0373431
- HanXRQChr12g0374801
- HanXRQChr12g0376101
- HanXRQChr13g0389681
- HanXRQChr13g0416441
- HanXRQChr13g0420381
- HanXRQChr13g0426511
- HanXRQChr14g0428741
- HanXRQChr14g0431701
- HanXRQChr14g0439931
- HanXRQChr14g0440921
- HanXRQChr14g0446031
- HanXRQChr15g0471531
- HanXRQChr15g0472771
- HanXRQChr15g0475581
- HanXRQChr15g0476121
- HanXRQChr15g0476141
- HanXRQChr15g0476371
- HanXRQChr15g0481271
- HanXRQChr15g0490961
- HanXRQChr15g0494431
- HanXRQChr15g0496251
- HanXRQChr16g0507531
- HanXRQChr16g0508551
- HanXRQChr16g0519251
- HanXRQChr16g0520631
- HanXRQChr16g0530291
- HanXRQChr16g0530811
- HanXRQChr17g0533701
- HanXRQChr17g0546501
- HanXRQChr17g0547751
- HanXRQChr17g0548831
- HanXRQChr17g0550661
- HanXRQChr17g0550671
- HanXRQChr17g0556811
- HanXRQChr17g0557921
- HanXRQChr17g0561571
- HanXRQChr17g0570081

Phytohormone action > cytokinin (88):
HanXRQChr12g0380671, HanXRQChr03g0060361, HanXRQChr17g0538491, HanXRQChr12g0373961, HanXRQChr03g0089021, HanXRQChr02g0058621, HanXRQChr01g0008861, HanXRQChr02g0033391, HanXRQChr17g0552331, HanXRQChr17g0568091, HanXRQChr01g0008711, HanXRQChr04g0112931, HanXRQChr05g0148011, HanXRQChr01g0002341, HanXRQChr13g0398261, HanXRQChr12g0374771, HanXRQChr06g0183601, HanXRQChr09g0238091, HanXRQChr07g0191371, HanXRQChr05g0151191, HanXRQChr14g0438821, HanXRQChr12g0354561, HanXRQChr13g0394431, HanXRQChr07g0204061, HanXRQChr16g0503531,
HanXRQChr01g0009321, HanXRQChr03g0070761, HanXRQChr11g0321011, HanXRQChr11g0353241, HanXRQChr01g0008891, HanXRQChr14g0430141, HanXRQChr10g0283371, HanXRQChr03g0089051, HanXRQChr14g0460701, HanXRQChr10g0282851, HanXRQChr03g0066891, HanXRQChr02g0053761, HanXRQChr06g0167741, HanXRQChr12g0364951, HanXRQChr11g0350091, HanXRQChr03g0063821, HanXRQChr09g0276221, HanXRQChr08g0230351, HanXRQChr05g0154441, HanXRQChr01g0004351, HanXRQChr12g0371211, HanXRQChr12g0357301, HanXRQChr01g0020951, HanXRQChr10g0297901, HanXRQChr06g0173501,
HanXRQChr01g0016511, HanXRQChr03g0072551, HanXRQChr13g0396091, HanXRQChr17g0539141, HanXRQChr11g0341801, HanXRQChr10g0285291, HanXRQChr02g0049071, HanXRQChr07g0195291, HanXRQChr04g0099131, HanXRQChr17g0567541, HanXRQChr14g0454281, HanXRQChr09g0271701, HanXRQChr15g0475981, HanXRQChr17g0569261, HanXRQChr12g0366181, HanXRQChr12g0361291, HanXRQChr01g0008701, HanXRQChr05g0137801, HanXRQChr15g0466641, HanXRQChr01g0009111, HanXRQChr16g0529411, HanXRQChr15g0492801, HanXRQChr10g0283391, HanXRQChr08g0224601, HanXRQChr08g0209661,
HanXRQChr10g0306861, HanXRQChr07g0198431, HanXRQChr13g0393311, HanXRQChr08g0218561, HanXRQChr01g0030181, HanXRQChr12g0374221, HanXRQChr14g0428821, HanXRQChr13g0393321, HanXRQChr10g0297911, HanXRQChr10g0314581, HanXRQChr01g0027371, HanXRQChr17g0537291, HanXRQChr01g0008691

Phytohormone action > ethylene (60):
HanXRQChr01g0000941, HanXRQChr01g0005591, HanXRQChr01g0011591, HanXRQChr01g0027351, HanXRQChr01g0030871, HanXRQChr02g0056481, HanXRQChr03g0060761, HanXRQChr03g0065991, HanXRQChr03g0079081, HanXRQChr03g0082591, HanXRQChr03g0092271, HanXRQChr04g0110221, HanXRQChr04g0112421, HanXRQChr05g0129221, HanXRQChr05g0147681, HanXRQChr05g0149301, HanXRQChr05g0149321, HanXRQChr05g0151851, HanXRQChr06g0165941, HanXRQChr06g0165991, HanXRQChr06g0167711, HanXRQChr06g0178631, HanXRQChr06g0183021, HanXRQChr07g0190421, HanXRQChr07g0195371,
HanXRQChr07g0205651, HanXRQChr09g0242011, HanXRQChr09g0244711, HanXRQChr09g0258291, HanXRQChr09g0261311, HanXRQChr10g0306111, HanXRQChr10g0306121, HanXRQChr10g0315601, HanXRQChr10g0319091, HanXRQChr11g0334761, HanXRQChr11g0338811, HanXRQChr11g0350181, HanXRQChr12g0356231, HanXRQChr12g0376971, HanXRQChr12g0378231, HanXRQChr12g0378881, HanXRQChr12g0386201, HanXRQChr13g0393951, HanXRQChr13g0402931, HanXRQChr13g0403931, HanXRQChr13g0425501, HanXRQChr14g0441501, HanXRQChr14g0447461, HanXRQChr14g0459091, HanXRQChr15g0468621,
HanXRQChr15g0470891, HanXRQChr15g0473871, HanXRQChr15g0473881, HanXRQChr15g0473911, HanXRQChr15g0483721, HanXRQChr16g0530861, HanXRQChr17g0533471, HanXRQChr17g0562201, HanXRQChr17g0562211, HanXRQChr17g0567781

Phytohormone action > gibberellin (72):
- HanXRQChr01g0002871
- HanXRQChr01g0013801
- HanXRQChr02g0032601
- HanXRQChr02g0038061
- HanXRQChr02g0044041
- HanXRQChr03g0061811
- HanXRQChr03g0061831
- HanXRQChr03g0075171
- HanXRQChr03g0077611
- HanXRQChr04g0103321
- HanXRQChr04g0103351
- HanXRQChr04g0104211
- HanXRQChr04g0105101
- HanXRQChr04g0112051
- HanXRQChr04g0118771
- HanXRQChr04g0122111
- HanXRQChr05g0149541
- HanXRQChr05g0150141
- HanXRQChr06g0177741
- HanXRQChr07g0193431
- HanXRQChr08g0212091
- HanXRQChr08g0214151
- HanXRQChr08g0214171
- HanXRQChr08g0218321
- HanXRQChr08g0223031
- HanXRQChr08g0235491
- HanXRQChr09g0256471
- HanXRQChr09g0267301
- HanXRQChr09g0268311
- HanXRQChr09g0268801
- HanXRQChr09g0268821
- HanXRQChr10g0282621
- HanXRQChr10g0282771
- HanXRQChr10g0283071
- HanXRQChr10g0284751
- HanXRQChr10g0302141
- HanXRQChr10g0305731
- HanXRQChr10g0316881
- HanXRQChr11g0334281
- HanXRQChr11g0338161
- HanXRQChr11g0352311
- HanXRQChr12g0357741
- HanXRQChr12g0357881
- HanXRQChr12g0357891
- HanXRQChr12g0363901
- HanXRQChr12g0373981
- HanXRQChr13g0416911
- HanXRQChr13g0416921
- HanXRQChr14g0426991
- HanXRQChr14g0435781
- HanXRQChr14g0446131
- HanXRQChr14g0458611
- HanXRQChr15g0466231
- HanXRQChr15g0466721
- HanXRQChr15g0484571
- HanXRQChr15g0485291
- HanXRQChr15g0485301
- HanXRQChr15g0486241
- HanXRQChr15g0486991
- HanXRQChr15g0492011
- HanXRQChr16g0523501
- HanXRQChr16g0523991
- HanXRQChr16g0524381
- HanXRQChr16g0524411
- HanXRQChr16g0529311
- HanXRQChr17g0543281
- HanXRQChr17g0543291
- HanXRQChr17g0543301
- HanXRQChr17g0559851
- HanXRQChr17g0560681
- HanXRQChr17g0563951
- HanXRQChr17g0566801

Phytohormone action > jasmonic acid (57):
- HanXRQChr01g0021091
- HanXRQChr02g0035081
- HanXRQChr02g0056551
- HanXRQChr02g0056751
- HanXRQChr02g0056761
- HanXRQChr02g0056771
- HanXRQChr03g0092971
- HanXRQChr03g0092991
- HanXRQChr04g0094401
- HanXRQChr04g0094691
- HanXRQChr04g0094721
- HanXRQChr04g0103041
- HanXRQChr04g0104381
- HanXRQChr04g0106061
- HanXRQChr04g0120971
- HanXRQChr04g0121471
- HanXRQChr04g0121591
- HanXRQChr04g0121601
- HanXRQChr06g0167901
- HanXRQChr06g0168351
- HanXRQChr06g0170071
- HanXRQChr06g0170081
- HanXRQChr06g0170521
- HanXRQChr07g0193221
- HanXRQChr07g0202671
- HanXRQChr08g0222241
- HanXRQChr08g0227741
- HanXRQChr09g0251421
- HanXRQChr09g0260891
- HanXRQChr09g0260901
- HanXRQChr09g0268361
- HanXRQChr09g0276861
- HanXRQChr10g0307551
- HanXRQChr10g0319681
- HanXRQChr11g0324951
- HanXRQChr11g0351431
- HanXRQChr12g0354331
- HanXRQChr12g0366971
- HanXRQChr12g0383561
- HanXRQChr13g0395351
- HanXRQChr13g0395371
- HanXRQChr13g0397121
- HanXRQChr13g0404271
- HanXRQChr13g0404281
- HanXRQChr13g0404291
- HanXRQChr13g0404321
- HanXRQChr13g0404341
- HanXRQChr13g0404381
- HanXRQChr14g0436611
- HanXRQChr14g0438661
- HanXRQChr14g0459951
- HanXRQChr15g0483011
- HanXRQChr16g0501091
- HanXRQChr16g0521341
- HanXRQChr16g0524071
- HanXRQChr17g0550121
- HanXRQChr17g0562121

Phytohormone action > salicylic acid (11):
- HanXRQChr12g0354641
- HanXRQChr17g0543631
- HanXRQChr12g0378171
- HanXRQChr03g0083221
- HanXRQChr03g0085891
- HanXRQChr14g0461161
- HanXRQChr13g0415731
- HanXRQChr03g0083211
- HanXRQChr13g0406261
- HanXRQChr15g0479111
- HanXRQChr11g0320661

Phytohormone action > strigolactone (26):
HanXRQChr00c0025g0571121, HanXRQChr01g0011231, HanXRQChr02g0050571, HanXRQChr02g0053361, HanXRQChr03g0062351, HanXRQChr04g0112731, HanXRQChr05g0138081, HanXRQChr05g0147291, HanXRQChr06g0180061, HanXRQChr07g0207181, HanXRQChr08g0217311, HanXRQChr10g0307521, HanXRQChr10g0308871, HanXRQChr11g0321551, HanXRQChr11g0325791, HanXRQChr12g0358051, HanXRQChr12g0358481, HanXRQChr12g0379781, HanXRQChr12g0381331, HanXRQChr13g0398281, HanXRQChr13g0419591, HanXRQChr13g0422761, HanXRQChr14g0459681, HanXRQChr15g0466931, HanXRQChr15g0467781,
HanXRQChr17g0558991
